alpha-Linolenic acid metabolism - Exiguobacterium antarcticum
KEGG pathway ean00592
Organism: Exiguobacterium antarcticum (Prokaryotes > Bacteria > Bacilli > Exiguobacterium)
Projected from a reference pathway through KEGG orthologs, so not all of it need apply to this organism.
Class: Metabolism > Lipid metabolism

Reactions:
- 3-Oxo-OPC8-CoA => OPC6-CoA. OPC6-CoA + Acetyl-CoA <=> CoA + 3-Oxo-OPC8-CoA (R07891, EC 2.3.1.16). Catalysed by acetyl-CoA acyltransferase: Eab7_2197.
- 3-Oxo-OPC6-CoA => OPC4-CoA. OPC4-CoA + Acetyl-CoA <=> CoA + 3-Oxo-OPC6-CoA (R07895, EC 2.3.1.16). Catalysed by acetyl-CoA acyltransferase: Eab7_2197.
- 3-Oxo-OPC4-CoA => (+)-7-Isojasmonic acid CoA. (+)-7-Isojasmonic acid CoA + Acetyl-CoA <=> CoA + 3-Oxo-OPC4-CoA (R07899, EC 2.3.1.16). Catalysed by acetyl-CoA acyltransferase: Eab7_2197.
